Pathway: beta-Lactam resistance - Lactobacillus johnsonii DPC 6026
KEGG pathway ljh01501
Organism: Lactobacillus johnsonii DPC 6026 (Prokaryotes > Bacteria > Bacilli > Lactobacillus)
Derived from the reference map by orthology, which does not show that the pathway is active here.
Class: Human Diseases > Drug resistance: antimicrobial

[Interactions and regulation (reference wiring, genes placed by orthology)]
LJP_1776 [blaI] represses expression of LJP_1679c [penP]/LJP_1543c [penP].
LJP_1679c [penP]/LJP_1543c [penP] inhibits beta-Lactam antibiotics.
beta-Lactam antibiotics inhibits LJP_0965c [mrcA], LJP_0484c [pbp1b], LJP_1420c [pbp2A] and LJP_1000c [abcA]/LJP_0048 [abcA].

[Genes]
LJP_1776: CopAB ATPases metal-fist type repressor [K02171]
LJP_1679c: beta-lactamase class A [K17836; EC 3.5.2.6]
LJP_1543c: hypothetical protein [K17836; EC 3.5.2.6]
LJP_1000c: ABC transporter ATPase and permease components [K18104; EC 7.6.2.2]
LJP_0048: putative ABC transporter [K18104; EC 7.6.2.2]
LJP_0965c: penicillin-binding protein 1A [K05366; EC 2.4.99.28, 3.4.16.4]
LJP_0484c: penicillin-binding protein 1B [K03693]
LJP_1420c: penicillin-binding protein 1F [K12555; EC 2.4.99.28, 3.4.16.4]
